L-tyrosine biosynthesis in Aspergillus nomiae NRRL 13137

Class: Amino-acid biosynthesis. Proteins placed by automatic annotation (unreviewed entries).

Sub-pathway: (4-hydroxyphenyl)pyruvate from prephenate (NADP(+) route)
Step 1 of 1: prephenate dehydrogenase (NADP(+)) (EC 1.3.1.13). Genes: ANOM_009334 (A0A0L1IQZ3)
  prephenate + NADP(+) = 3-(4-hydroxyphenyl)pyruvate + CO2 + NADPH [RHEA:21640]
